Organism: Aquirhabdus parva. Proteins placed by automatic annotation (unreviewed entries).

Sub-pathway: dUMP from dCTP (dUTP route)
Step 1 of 2: dCTP deaminase (EC 3.5.4.13). Genes: dcd (HYN46_02560, A0A345P3J8)
  dCTP + H2O + H(+) = dUTP + NH4(+) [RHEA:22680]
Step 2 of 2: dUTP diphosphatase (EC 3.6.1.23). Genes: dut (HYN46_10310, A0A345P7D6)
  dUTP + H2O = dUMP + diphosphate + H(+) [RHEA:10248]

Pathway: dUMP biosynthesis (pyrimidine metabolism) in Aquirhabdus parva.
